Carotenoid biosynthesis in Chimaeribacter coloradensis
Subsystem of 2060068.4 (emmamglass/ProbioticsAndWomensHealth), a genome-scale metabolic model of Chimaeribacter coloradensis. It holds 8 reactions and 3 genes.
The model file names no subsystems; reactions are grouped by the subsystem or pathway that their identifiers have in BiGG, VMH, KEGG or MetaCyc, so a group may be only a fragment of its pathway.
Gene identifiers with a prefix, such as pcd:C2E16_03190, appear to be sequence matches in KEGG and can belong to other species.

1. RXN1F-148, EC 5.5.1.-, 5.5.1.19
   delta-Carotene => alpha-Carotene  (cytosol)
   Genes: pcd:C2E16_03190

2. Lycopene Beta-Cyclase, EC 5.5.1.19
   Lycopene => gamma-Carotene  (cytosol)
   Genes: pcd:C2E16_03190

3. RXN-8038, EC 5.5.1.-, 5.5.1.19
   Neurosporene => beta-Zeacarotene  (cytosol)
   Genes: pcd:C2E16_03190

4. Carotenoid Beta-End Group Lyase (Decyclizing), EC 5.5.1.19
   beta-Zeacarotene => 7,8-Dihydro-beta-carotene  (cytosol)
   Genes: pcd:C2E16_03190

5. Zeaxanthin Glucosyltransferase, EC 2.4.1.276
   Zeaxanthin + 2 UDP-glucose <=> Zeaxanthin diglucoside + 2 UDP  (cytosol)
   Genes: mint:C7M51_04207

6. Prephytoene-Diphosphate Synthase, EC 2.5.1.32, 2.5.1.99
   2 Geranylgeranyl diphosphate => PPi + H+ + Prephytoene diphosphate  (cytosol)
   Genes: ege:EM595_0217

7. Prephytoene-Diphosphate Synthase, EC 2.5.1.32
   Prephytoene diphosphate <=> 15-cis-Phytoene + PPi + H+  (cytosol)
   Genes: ege:EM595_0217

8. PSase, EC 2.5.1.32
   Prephytoene diphosphate <=> Phytoene + PPi + H+  (cytosol)
   Genes: ege:EM595_0217

Genes: pcd:C2E16_03190, mint:C7M51_04207, ege:EM595_0217